Lipoprotein biosynthesis (diacylglyceryl transfer) in Rhodobacter capsulatus SB 1003

Class: Protein modification. Proteins placed by automatic annotation (unreviewed entries).

Member: phosphatidylglycerol--prolipoprotein diacylglyceryl transferase (EC 2.5.1.145). Genes: lgt (RCAP_rcc02807, D5AP31)
  L-cysteinyl-[prolipoprotein] + a 1,2-diacyl-sn-glycero-3-phospho-(1'-sn-glycerol) = an S-1,2-diacyl-sn-glyceryl-L-cysteinyl-[prolipoprotein] + sn-glycerol 1-phosphate + H(+) [RHEA:56712]
